Phosphatidylglycerol biosynthesis in Catenovulum maritimum

Class: Phospholipid metabolism. Proteins placed by automatic annotation (unreviewed entries).

Sub-pathway: phosphatidylglycerol from CDP-diacylglycerol
Step 2 of 2: phosphatidylglycerophosphatase (EC 3.1.3.27). Genes: XM47_10715 (A0A0J8JKY1)
  a 1,2-diacyl-sn-glycero-3-phospho-(1'-sn-glycero-3'-phosphate) + H2O = a 1,2-diacyl-sn-glycero-3-phospho-(1'-sn-glycerol) + phosphate [RHEA:33751]
